Organism: Cucumis sativus
Source: MapMan bin assignment (MapMan store resource 536)

Genes assigned to this bin (20):
csav3_1g011410, csav3_1g011420, csav3_3g003680, csav3_1g011400, csav3_3g005740, csav3_3g003650, csav3_2g017870, csav3_2g017960, csav3_3g003700, csav3_3g005780, csav3_2g017930, csav3_2g017980, csav3_3g002840, csav3_2g035570, csav3_2g017910, csav3_3g003670, csav3_3g005760, csav3_2g017970, csav3_3g003690, csav3_2g017880

MapMan bin: Secondary metabolism > terpenoids > terpene biosynthesis > mono-/sesquiterpene-/diterpene synthase
Identifier: 9.1.4.2
Parent bin: Secondary metabolism > terpenoids > terpene biosynthesis
